# Coenzyme metabolism > iron-sulfur cluster assembly machinery > cytosolic CIA system > assembly phase > electron donor complex > component TAH18

Organism: Panicum hallii
Source: MapMan bin assignment (PLAZA 5.0)

Genes assigned to this bin (2):
- Pahal.1G090000
- Pahal.5G170000

Identifier: 7.11.3.1.1.2
Parent bin: Coenzyme metabolism > iron-sulfur cluster assembly machinery > cytosolic CIA system > assembly phase > electron donor complex
